CaM pathway

Organism: Danio rerio
Source: Reactome R-DRE-111997

Inferred computationally, by protein orthology, from the curated human pathway; names of forms and residue numbers follow that pathway's proteins.

Parent pathway: Ca-dependent events; DAG and IP3 signaling
Child pathways:
- Calmodulin induced events

References, PMID: 10884684

Members (sub-pathways included) (15): E7FDV3, adcy1b, adcy2b, adcy5, adcy6a, adcy8, grk3, pde1a, prkacab, prkacba, prkar1aa, prkar1b, prkar2aa, prkcaa, prkcda